Fluorobenzoate degradation - Microbulbifer pacificus
KEGG pathway mpaf00364
Organism: Microbulbifer pacificus (Prokaryotes > Bacteria > other Gammaproteobacteria > Microbulbifer)
Genes are placed on KEGG's reference pathway by orthology. The organism may not use every step.
Class: Metabolism > Xenobiotics biodegradation and metabolism

[Reactions]
* 5-Fluoromuconolactone => 2-Maleylacetate. 5-Fluoromuconolactone + H2O <=> 2-Maleylacetate + Hydrofluoric acid (R08120, EC 3.1.1.45). Catalysed by carboxymethylenebutenolidase: R5R33_16255.
* 4-Fluoromuconolactone => 2-Maleylacetate. 4-Fluoromuconolactone + H2O <=> 2-Maleylacetate + Hydrofluoric acid (R08121, EC 3.1.1.45). Catalysed by carboxymethylenebutenolidase: R5R33_16255.
